Polypeptide chain elongation in Pseudidiomarina insulisalsae

Class: Protein biosynthesis. Proteins placed by automatic annotation (unreviewed entries).

Other members. Genes: efp (CWI71_00025, A0A432YQ18)
